Organism: Aspergillus nomiae NRRL 13137. Proteins placed by automatic annotation (unreviewed entries).

Sub-pathway: 2-oxobutanoate from L-threonine
Step 1 of 1: threonine ammonia-lyase (EC 4.3.1.19). Genes: ANOM_000849 (A0A0L1JG59)
  L-threonine = 2-oxobutanoate + NH4(+) [RHEA:22108]

Sub-pathway: L-isoleucine from 2-oxobutanoate
Step 1 of 4: acetolactate synthase (EC 2.2.1.6). Genes: ANOM_008188 (A0A0L1IUP8), ANOM_007089 (A0A0L1J042)
  2 pyruvate + H(+) = (2S)-2-acetolactate + CO2 [RHEA:25249]
Step 2 of 4: ketol-acid reductoisomerase (NADP(+)) (EC 1.1.1.86); ketol-acid reductoisomerase [NAD(P)(+)] (EC 1.1.1.383). Genes: ANOM_004875 (A0A0L1J477)
  (2R)-2,3-dihydroxy-3-methylbutanoate + NADP(+) = (2S)-2-acetolactate + NADPH + H(+) [RHEA:22068]
  (2R,3R)-2,3-dihydroxy-3-methylpentanoate + NADP(+) = (S)-2-ethyl-2-hydroxy-3-oxobutanoate + NADPH + H(+) [RHEA:13493]
Step 3 of 4: dihydroxy-acid dehydratase (EC 4.2.1.9). Genes: ANOM_011012 (A0A0L1INF1), ANOM_004354 (A0A0L1J4M3)
  (2R)-2,3-dihydroxy-3-methylbutanoate = 3-methyl-2-oxobutanoate + H2O [RHEA:24809]
  (2R,3R)-2,3-dihydroxy-3-methylpentanoate = (S)-3-methyl-2-oxopentanoate + H2O [RHEA:27694]
Step 3 of 4: dihydroxy-acid dehydratase (EC 4.2.1.9). Genes: ANOM_000541 (A0A0L1JH73)
  (2R,3R)-2,3-dihydroxy-3-methylpentanoate = (S)-3-methyl-2-oxopentanoate + H2O [RHEA:27694]
  (2R)-2,3-dihydroxy-3-methylbutanoate = 3-methyl-2-oxobutanoate + H2O [RHEA:24809]

Not placed at a step:
Other members. Genes: ANOM_007732 (A0A0L1IV64)

Pathway: L-isoleucine biosynthesis (amino-acid biosynthesis) in Aspergillus nomiae NRRL 13137.
